A KEGG organism pathway
Organism: Candidatus Electrothrix communis (Prokaryotes > Bacteria > Thermodesulfobacteriota > Electrothrix)
Projected from a reference pathway through KEGG orthologs, so not all of it need apply to this organism.

## Reaction sequence 1
1) L-Aspartate => 4-Phospho-L-aspartate. ATP + L-Aspartate <=> ADP + 4-Phospho-L-aspartate (R00480, EC 2.7.2.4). Catalysed by aspartate kinase: QTN59_02605.
2) 4-Phospho-L-aspartate => L-Aspartate 4-semialdehyde. L-Aspartate 4-semialdehyde + Orthophosphate + NADP+ <=> 4-Phospho-L-aspartate + NADPH + H+ (R02291, EC 1.2.1.11). Catalysed by aspartate-semialdehyde dehydrogenase: asd (QTN59_05660).
3) L-Aspartate 4-semialdehyde => (2S,4S)-4-Hydroxy-2,3,4,5-tetrahydrodipicolinate. L-Aspartate 4-semialdehyde + Pyruvate <=> (2S,4S)-4-Hydroxy-2,3,4,5-tetrahydrodipicolinate + H2O (R10147, EC 4.3.3.7). Catalysed by 4-hydroxy-tetrahydrodipicolinate synthase: dapA (QTN59_15160).
4) (2S,4S)-4-Hydroxy-2,3,4,5-tetrahydrodipicolinate => 2,3,4,5-Tetrahydrodipicolinate. 2,3,4,5-Tetrahydrodipicolinate + NAD+ + H2O <=> (2S,4S)-4-Hydroxy-2,3,4,5-tetrahydrodipicolinate + NADH + H+ (R04198, EC 1.17.1.8). Catalysed by 4-hydroxy-tetrahydrodipicolinate reductase: dapB (QTN59_15155). Alternatively: 2,3,4,5-Tetrahydrodipicolinate + NADP+ + H2O <=> (2S,4S)-4-Hydroxy-2,3,4,5-tetrahydrodipicolinate + NADPH + H+ (R04199, EC 1.17.1.8). Catalysed by 4-hydroxy-tetrahydrodipicolinate reductase: dapB.
5) 2,3,4,5-Tetrahydrodipicolinate <=> LL-2,6-Diaminoheptanedioate. LL-2,6-Diaminoheptanedioate + 2-Oxoglutarate <=> 2,3,4,5-Tetrahydrodipicolinate + L-Glutamate + H2O (R07613, EC 2.6.1.83). Catalysed by LL-diaminopimelate aminotransferase: QTN59_15225.
6) LL-2,6-Diaminoheptanedioate <=> meso-2,6-Diaminoheptanedioate (R02735, EC 5.1.1.7). Catalysed by diaminopimelate epimerase: dapF (QTN59_15165).
7) meso-2,6-Diaminoheptanedioate => L-Lysine. meso-2,6-Diaminoheptanedioate <=> L-Lysine + CO2 (R00451, EC 4.1.1.20). Catalysed by diaminopimelate decarboxylase: QTN59_03535, lysA (QTN59_18250).

## Further reactions
N-Succinyl-2-L-amino-6-oxoheptanedioate <=> N-Succinyl-LL-2,6-diaminoheptanedioate. N-Succinyl-LL-2,6-diaminoheptanedioate + 2-Oxoglutarate <=> N-Succinyl-2-L-amino-6-oxoheptanedioate + L-Glutamate (R04475, EC 2.6.1.17). Catalysed by acetylornithine/N-succinyldiaminopimelate aminotransferase: QTN59_15810.
meso-2,6-Diaminoheptanedioate => UDP-N-acetylmuramoyl-L-alanyl-gamma-D-glutamyl-meso-2,6-diaminopimelate. ATP + UDP-N-acetylmuramoyl-L-alanyl-D-glutamate + meso-2,6-Diaminoheptanedioate <=> ADP + Orthophosphate + UDP-N-acetylmuramoyl-L-alanyl-gamma-D-glutamyl-meso-2,6-diaminopimelate (R02788, EC 6.3.2.13). Catalysed by UDP-N-acetylmuramoyl-L-alanyl-D-glutamate--2,6-diaminopimelate ligase: QTN59_08190; MurE/MurF fusion protein: QTN59_13600.
UDP-N-acetylmuramoyl-L-alanyl-gamma-D-glutamyl-meso-2,6-diaminopimelate => UDP-N-acetylmuramoyl-L-alanyl-D-glutamyl-6-carboxy-L-lysyl-D-alanyl-D-alanine. ATP + UDP-N-acetylmuramoyl-L-alanyl-gamma-D-glutamyl-meso-2,6-diaminopimelate + D-Alanyl-D-alanine <=> ADP + Orthophosphate + UDP-N-acetylmuramoyl-L-alanyl-D-glutamyl-6-carboxy-L-lysyl-D-alanyl-D-alanine (R04617, EC 6.3.2.10). Catalysed by MurE/MurF fusion protein: QTN59_13600.
L-Homoserine <=> L-Aspartate 4-semialdehyde. L-Homoserine + NAD+ <=> L-Aspartate 4-semialdehyde + NADH + H+ (R01773, EC 1.1.1.3). Catalysed by homoserine dehydrogenase: QTN59_19655.
L-Homoserine <=> L-Aspartate 4-semialdehyde. L-Homoserine + NADP+ <=> L-Aspartate 4-semialdehyde + NADPH + H+ (R01775, EC 1.1.1.3). Catalysed by homoserine dehydrogenase: QTN59_19655.

The pathway described above: Lysine biosynthesis - Candidatus Electrothrix communis
KEGG pathway ecom00300
Class: Metabolism > Amino acid metabolism

## Modules complete in this genome
Lysine biosynthesis, DAP aminotransferase pathway, aspartate => lysine (M00527)
